N-Glycan biosynthesis in Listeria ivanovii (strain ATCC BAA-678 / PAM 55)
Subsystem of Path2Models BMID000000140283, a genome-scale metabolic model of Listeria ivanovii (strain ATCC BAA-678 / PAM 55). It holds 1 reaction and 1 gene.
The model assigns no subsystems; reactions are grouped by the KEGG pathway of their KEGG reaction, so a group may be only a fragment of its pathway. Arrows are two-way because the pipeline did not curate directions.

reaction | equation | compartment | EC | gene rule | PMID
MNXR59218_i: GDPmannose:dolichyl-phosphate O-beta-D-mannosyltransferase | H(+) + GDP-alpha-D-mannose + Dolichyl phosphate ⇌ Dolichyl phosphate D-mannose + GDP(2-) | intracellular | 2.4.1.83 | LIV_0875 | -